Organism: Cynara cardunculus var. scolymus

Inferred computationally, by protein orthology, from the curated rice pathway; names of forms and residue numbers follow that pathway's proteins.

Steps, following the curated links (steps without a link are placed after those that make their inputs):

Reaction 1: Branched-chain amino acid aminotransferase
Equation: 2OG + L-Val → KIV + L-Glu
Takes place in: cytosol
Catalyst: Homologues of cytokinin-O-glucosyltransferase 2 (LOC_OS04G25800.1), branched-chain-amino-acid:2-oxoglutarate transaminase activity (EC 2.6.1.42)
Where:
  2OG = 2-oxoglutarate(2-)
  L-Val = L-valine zwitterion
  KIV = 3-methyl-2-oxobutanoate
  L-Glu = L-glutamate(1-)
  Homologues of cytokinin-O-glucosyltransferase 2 (LOC_OS04G25800.1) = any of Ccrd_025009, Ccrd_008057
Follows, from another pathway: dihydroxy-acid dehydratase
Followed by: step 2

Reaction 2: 3-methyl-2-oxobutanoate hydroxymethyltransferase
Equation: 5,10-methylene-THF + KIV + H2O → 2-dehydropantoate + THF
Takes place in: cytosol
Catalyst: Ccrd_000631, 3-methyl-2-oxobutanoate hydroxymethyltransferase activity (EC 2.1.2.11)
Where:
  5,10-methylene-THF = (6R)-5,10-methylenetetrahydrofolic acid
  2-dehydropantoate = 2-dehydropantoic acid
  THF = (6S)-5,6,7,8-tetrahydrofolate(2-)

Reaction 3: Pantoate--beta-alanine ligase
Equation: L-pantoate + b-Ala + ATP → PanK + PPi + AMP
Takes place in: cytosol
Catalyst: Ccrd_009269, pantoate-beta-alanine ligase activity (EC 6.3.2.1)
Where:
  L-pantoate = (R)-pantoate
  b-Ala = beta-alanine zwitterion
  PanK = (R)-pantothenate
Leads on, in another pathway, to: Pantothenate kinase

Members (4): Ccrd_000631, Ccrd_008057, Ccrd_009269, Ccrd_025009

Pathway: Pantothenate biosynthesis I
Plant Reactome R-CCD-1119496; GO: pantothenate biosynthetic process (GO:0015940)

Parent pathway: Cofactor biosyntheses